A KEGG organism pathway
Organism: Labeo rohita (rohu) (Eukaryotes > Animals > Fishes > Cypriniformes)
Projected from a reference pathway through KEGG orthologs, so not all of it need apply to this organism.

Genes
* cdk7 (127165340): cyclin-dependent kinase 7 [K02202; EC 2.7.11.22, 2.7.11.23]
* tbpl1 (127155212): TATA box-binding protein-like 1 [K03120]
* tbp (127175458): TATA-box-binding protein [K03120]
* tbpl2 (127179584): TATA box-binding protein-like 2 isoform X1 [K03120]
* gtf2a1 (127183252): transcription initiation factor IIA subunit 1 [K03122]
* gtf2a2 (127167724): transcription initiation factor IIA subunit 2 [K03123]
* gtf2b (127180567): transcription initiation factor IIB [K03124]
* taf1 (127165453): transcription initiation factor TFIID subunit 1 isoform X1 [K03125; EC 2.3.1.48, 2.7.11.1]
* taf12 (127178983): transcription initiation factor TFIID subunit 12 [K03126]
* taf13 (127154515): transcription initiation factor TFIID subunit 13 [K03127]
* taf2 (127179108): transcription initiation factor TFIID subunit 2 [K03128]
* taf4l (127157038): transcription initiation factor TFIID subunit 4 [K03129]
* taf4 (127173037): transcription initiation factor TFIID subunit 4 isoform X1 [K03129]
* 127181019: transcription initiation factor TFIID subunit 4 [K03129]
* taf4b (127182632): transcription initiation factor TFIID subunit 4 [K03129]
* taf5l (127168111): TAF5-like RNA polymerase II p300/CBP-associated factor-associated factor 65 kDa subunit 5L [K03130]
* taf5 (127172017): transcription initiation factor TFIID subunit 5 [K03130]
* taf6 (127162409): LOW QUALITY PROTEIN: transcription initiation factor TFIID subunit 6 [K03131]
* taf6l (127168993): TAF6-like RNA polymerase II p300/CBP-associated factor-associated factor 65 kDa subunit 6L [K03131]
* taf7 (127176564): transcription initiation factor TFIID subunit 7 [K03132]
* taf10 (127169630): transcription initiation factor TFIID subunit 10 [K03134]
* taf11 (127154565): transcription initiation factor TFIID subunit 11 [K03135]
* gtf2e1 (127171340): general transcription factor IIE subunit 1 [K03136]
* gtf2e2 (127169982): transcription initiation factor IIE subunit beta [K03137]
* gtf2f1 (127163199): general transcription factor IIF subunit 1 [K03138]
* gtf2f2a (127171044): general transcription factor IIF subunit 2 isoform X1 [K03139; EC 5.6.2.-]
* gtf2f2b (127171331): general transcription factor IIF subunit 2b [K03139; EC 5.6.2.-]
* gtf2h1 (127157117): general transcription factor IIH subunit 1 [K03141]
* gtf2h2 (127166112): general transcription factor IIH subunit 2 [K03142]
* gtf2h3 (127165234): general transcription factor IIH subunit 3 [K03143]
* gtf2h4 (127181803): general transcription factor IIH subunit 4 [K03144]
* ccnh (127165034): cyclin-H [K06634]
* mnat1 (127175113): CDK-activating kinase assembly factor MAT1 [K10842]
* ercc3 (127166626): general transcription and DNA repair factor IIH helicase subunit XPB [K10843; EC 5.6.2.4]
* ercc2 (127177314): general transcription and DNA repair factor IIH helicase subunit XPD [K10844; EC 5.6.2.3]
* gtf2h5 (127182581): general transcription factor IIH subunit 5 [K10845]
* taf9 (127152485): transcription initiation factor TFIID subunit 9 [K14535]
* taf8 (127155153): transcription initiation factor TFIID subunit 8 [K14649]
* taf3 (127163915): transcription initiation factor TFIID subunit 3 [K14650]

Name of this pathway: Basal transcription factors - Labeo rohita (rohu)
KEGG pathway lroh03022
Class: Genetic Information Processing > Transcription
